Arachidonic acid metabolism - Schizosaccharomyces osmophilus (fission yeast)
KEGG pathway som00590
Organism: Schizosaccharomyces osmophilus (fission yeast) (Eukaryotes > Fungi > Ascomycetes > Schizosaccharomycetes)
The steps and any description are KEGG's general ones. This genome's genes are matched to them by orthology.
Only part of this genome's gene assignments is listed here.
Class: Metabolism > Lipid metabolism

[Reactions]
  Phosphatidylcholine <=> Arachidonate. Phosphatidylcholine + H2O <=> 1-Acyl-sn-glycero-3-phosphocholine + Arachidonate (R01317, EC 3.1.1.4). Catalysed by TAG lipase / steryl ester hydrolase / phospholipase A2 / LPA acyltransferase: ptl3 (SOMG_01797).
  Leukotriene A4 => Leukotriene B4. Leukotriene A4 + H2O <=> Leukotriene B4 (R03057, EC 3.3.2.6). Catalysed by leukotriene-A4 hydrolase: lap2 (SOMG_04500).
  Leukotriene C4 => Leukotriene D4. Leukotriene C4 + H2O <=> Leukotriene D4 + L-Glutamate (R09875, EC 3.4.19.14). Catalysed by gamma-glutamyltranspeptidase / glutathione hydrolase / leukotriene-C4 hydrolase: ggt1 (SOMG_00391), ggt2 (SOMG_01866).
